Lipoprotein biosynthesis (diacylglyceryl transfer) in Winogradskyella aurantia

Class: Protein modification. Proteins placed by automatic annotation (unreviewed entries).

Member: phosphatidylglycerol--prolipoprotein diacylglyceryl transferase (EC 2.5.1.145). Genes: lgt (CA834_13180, A0A265UNB1)
  L-cysteinyl-[prolipoprotein] + a 1,2-diacyl-sn-glycero-3-phospho-(1'-sn-glycerol) = an S-1,2-diacyl-sn-glyceryl-L-cysteinyl-[prolipoprotein] + sn-glycerol 1-phosphate + H(+) [RHEA:56712]
